Organism: Physcomitrium patens
Source: MapMan bin assignment (MapMan store resource 542)

Genes assigned to this bin (2):
- pp3c4_10780v3.1
- pp3c4_15760v3.1

MapMan bin: External stimuli response > temperature > sensing and signalling > thermomorphogenesis regulation > MAP4K-type accessory protein kinase (TOI4/5)
Identifier: 26.4.1.4.2
Parent bin: External stimuli response > temperature > sensing and signalling > thermomorphogenesis regulation
